# Propanoate metabolism - Actinomyces oris
KEGG pathway aos00640
Organism: Actinomyces oris (Prokaryotes > Bacteria > Actinomycetota > Actinomyces)
Derived from the reference map by orthology, which does not show that the pathway is active here.
Class: Metabolism > Carbohydrate metabolism

Reactions
  3-Oxopropanoate => Acetyl-CoA. 3-Oxopropanoate + CoA + NAD+ <=> Acetyl-CoA + CO2 + NADH + H+ (R00705, EC 1.2.1.18, 1.2.1.27). Catalysed by malonate-semialdehyde dehydrogenase (acetylating) / methylmalonate-semialdehyde dehydrogenase: AXE84_01640.
  3-Oxopropanoate => Acetyl-CoA. 3-Oxopropanoate + CoA + NADP+ <=> Acetyl-CoA + CO2 + NADPH + H+ (R00706, EC 1.2.1.18). Catalysed by malonate-semialdehyde dehydrogenase (acetylating) / methylmalonate-semialdehyde dehydrogenase: AXE84_01640.
  Propanoyl-CoA => (S)-Methylmalonyl-CoA. ATP + Propanoyl-CoA + HCO3- <=> ADP + Orthophosphate + (S)-Methylmalonyl-CoA (R01859, EC 6.4.1.3). Catalysed by propionyl-CoA carboxylase beta subunit: AXE84_10960; acetyl-CoA/propionyl-CoA/long-chain acyl-CoA carboxylase, biotin carboxylase, biotin carboxyl carrier protein: AXE84_10955.
  Propanoyl phosphate <=> Propanoyl-CoA. Propanoyl-CoA + Orthophosphate <=> Propanoyl phosphate + CoA (R00921, EC 2.3.1.8). Catalysed by phosphate acetyltransferase: AXE84_01725.
  2-Oxobutanoate <=> Propanoyl-CoA. 2-Oxobutanoate + CoA <=> Propanoyl-CoA + Formate (R06987, EC 2.3.1.54). Catalysed by formate C-acetyltransferase: AXE84_10485.
  Enzyme N6-(dihydrolipoyl)lysine => Enzyme N6-(lipoyl)lysine. Enzyme N6-(dihydrolipoyl)lysine + NAD+ <=> Enzyme N6-(lipoyl)lysine + NADH + H+ (R07618, EC 1.8.1.4). Catalysed by dihydrolipoyl dehydrogenase: AXE84_10455.
  Propanoate <=> Propanoyl phosphate. ATP + Propanoate <=> ADP + Propanoyl phosphate (R01353, EC 2.7.2.1). Catalysed by acetate kinase: AXE84_01730.
  beta-Alanine <=> 3-Oxopropanoate. beta-Alanine + 2-Oxoglutarate <=> 3-Oxopropanoate + L-Glutamate (R00908, EC 2.6.1.19). Catalysed by 4-aminobutyrate aminotransferase / (S)-3-amino-2-methylpropionate transaminase / 5-aminovalerate transaminase: AXE84_02550.
  Acetyl-CoA => Malonyl-CoA. ATP + Acetyl-CoA + HCO3- <=> ADP + Orthophosphate + Malonyl-CoA (R00742, EC 6.4.1.2). Catalysed by acetyl-CoA/propionyl-CoA/long-chain acyl-CoA carboxylase, biotin carboxylase, biotin carboxyl carrier protein: AXE84_10955.
  (S)-Methylmalonate semialdehyde => Propanoyl-CoA. (S)-Methylmalonate semialdehyde + CoA + NAD+ <=> Propanoyl-CoA + CO2 + NADH + H+ (R00935, EC 1.2.1.27). Catalysed by malonate-semialdehyde dehydrogenase (acetylating) / methylmalonate-semialdehyde dehydrogenase: AXE84_01640.
  Succinate <=> Succinyl-CoA. ATP + Succinate + CoA <=> ADP + Orthophosphate + Succinyl-CoA (R00405, EC 6.2.1.5). Catalysed by succinyl-CoA synthetase alpha subunit: AXE84_08465; succinyl-CoA synthetase beta subunit: AXE84_08460.
  2-Hydroxybutanoic acid <=> 2-Oxobutanoate. 2-Hydroxybutanoic acid + NAD+ <=> 2-Oxobutanoate + NADH + H+ (R01000, EC 1.1.1.27). Catalysed by L-lactate dehydrogenase: AXE84_00270.
